IMP biosynthesis via salvage pathway in Streptomyces violaceusniger

Class: Purine metabolism. Proteins placed by automatic annotation (unreviewed entries).

Sub-pathway: IMP from hypoxanthine
Step 1 of 1: hypoxanthine phosphoribosyltransferase (EC 2.4.2.8). Genes: SVIO_053550 (A0A4D4L0Z0)
  IMP + diphosphate = hypoxanthine + 5-phospho-alpha-D-ribose 1-diphosphate [RHEA:17973]
  GMP + diphosphate = guanine + 5-phospho-alpha-D-ribose 1-diphosphate [RHEA:25424]
